One subsystem of EMBL GEMs Hymenobacter aerophilus DSM 13606, a genome-scale metabolic model of Hymenobacter aerophilus DSM 13606: 16 reactions and 19 genes.
The model file names no subsystems; reactions are grouped by the subsystem or pathway that their identifiers have in BiGG, VMH, KEGG or MetaCyc, so a group may be only a fragment of its pathway.

- D-Erythrose 4-phosphate + H2O + Phosphoenolpyruvate -> 2-Dehydro-3-deoxy-D-arabino-heptonate 7-phosphate + Phosphate in the cytosol. 3-deoxy-D-arabino-heptulosonate 7-phosphate synthetase (EC 2.5.1.54), encoded by WP_019949418.1.
- 2-Dehydro-3-deoxy-D-arabino-heptonate 7-phosphate -> 3-Dehydroquinate + Phosphate in the cytosol. 3-dehydroquinate synthase (EC 4.2.3.4), encoded by WP_019947689.1 or WP_083937670.1.
- 3-Dehydroquinate -> 3-Dehydroshikimate + H2O in the cytosol. 3-dehydroquinate dehydratase, irreversible (EC 4.2.1.10), encoded by WP_019948876.1.
- 3-Dehydroshikimate + H+ + Nicotinamide adenine dinucleotide phosphate - reduced <-> Nicotinamide adenine dinucleotide phosphate + Shikimate in the cytosol. Shikimate dehydrogenase (EC 1.1.1.282), encoded by WP_019946243.1.
- ATP + Shikimate -> ADP + H+ + Shikimate 5-phosphate in the cytosol. Shikimate kinase (EC 2.7.1.71), encoded by WP_083937670.1.
- Phosphoenolpyruvate + Shikimate 5-phosphate <-> 5-O-(1-Carboxyvinyl)-3-phosphoshikimate + Phosphate in the cytosol. 3-phosphoshikimate 1-carboxyvinyltransferase (EC 2.5.1.19), encoded by WP_019947688.1.
- 5-O-(1-Carboxyvinyl)-3-phosphoshikimate -> Chorismate + Phosphate in the cytosol. Chorismate synthase (EC 4.2.3.5), encoded by WP_019947627.1.
- Chorismate + L-Glutamine -> Anthranilate + L-Glutamate + H+ + Pyruvate in the cytosol. Anthranilate synthase (EC 4.1.3.27), encoded by WP_019949424.1 or WP_019949425.1 or (WP_019948816.1 and WP_019949425.1) or (WP_019949424.1 and WP_019949425.1).
- Anthranilate + 5-Phospho-alpha-D-ribose 1-diphosphate -> Diphosphate + N-(5-Phospho-D-ribosyl)anthranilate in the cytosol. Anthranilate phosphoribosyltransferase (EC 2.4.2.18), encoded by WP_019949424.1 or WP_019949425.1 or WP_026351599.1.
- N-(5-Phospho-D-ribosyl)anthranilate -> 1-(2-Carboxyphenylamino)-1-deoxy-D-ribulose 5-phosphate in the cytosol. Phosphoribosylanthranilate isomerase (irreversible) (EC 5.3.1.24), encoded by WP_033426405.1.
- 1-(2-Carboxyphenylamino)-1-deoxy-D-ribulose 5-phosphate + H+ -> C'-(3-Indolyl)-glycerol 3-phosphate + CO2 + H2O in the cytosol. Indole-3-glycerol-phosphate synthase (EC 4.1.1.48), encoded by WP_019949422.1.
- C'-(3-Indolyl)-glycerol 3-phosphate + L-Serine -> Glyceraldehyde 3-phosphate + H2O + L-Tryptophan in the cytosol. Tryptophan synthase (indoleglycerol phosphate) (EC 4.2.1.20), encoded by WP_019949419.1 or (WP_019949419.1 and WP_019949420.1).
- 2-Oxoglutarate + L-Phenylalanine <-> L-Glutamate + Phenylpyruvate in the cytosol. Phenylalanine transaminase (EC 2.6.1.9), encoded by WP_019946356.1 or WP_019948371.1 or WP_019949067.1 or WP_019949374.1.
- 2-Oxoglutarate + L-Tyrosine <-> 3-(4-Hydroxyphenyl)pyruvate + L-Glutamate in the cytosol. Tyrosine transaminase (EC 2.6.1.1, 2.6.1.5, 2.6.1.57), encoded by WP_019946356.1 or WP_019948371.1 or WP_019949067.1 or WP_019949374.1.
- Coenzyme A + Phenylpyruvate + Ferredoxin (oxidized form 4:2) <-> CO2 + H+ + Phenylacetyl-CoA + Ferredoxin (reduced form 4:2) in the cytosol. Indolepyruvate ferredoxin oxidoreductase (phenylpyvurate), no gene assigned.
- Indole + L-Serine -> H2O + L-Tryptophan in the cytosol. Tryptophan synthase (indole) (EC 4.2.1.20), encoded by WP_019949420.1.

Genes: WP_019949424.1, WP_019949425.1, WP_026351599.1, WP_019948816.1, WP_019947627.1, WP_019949418.1, WP_019947689.1, WP_083937670.1, WP_019948876.1, WP_019949422.1, WP_019946356.1, WP_019948371.1, WP_019949067.1, WP_019949374.1, WP_033426405.1, WP_019947688.1, WP_019946243.1, WP_019949419.1, WP_019949420.1

Subsystem: Tyrosine, Tryptophan, and Phenylalanine Metabolism